Terpenoid backbone biosynthesis in unclassified Alistipes (metagenomic species pangenome msp_0849)
Subsystem of Gut microbiome atlas model msp_0849, a genome-scale metabolic model of unclassified Alistipes (metagenomic species pangenome msp_0849). It holds 17 reactions.
The model file names no subsystems; reactions are grouped by the subsystem or pathway that their identifiers have in BiGG, VMH, KEGG or MetaCyc, so a group may be only a fragment of its pathway.

- 2 NAD + CoA + Mevalonic acid <=> 2 NADH + 2 H+ + HMG-CoA in the cytosol. (R)-Mevalonate:NAD+ oxidoreductase (CoA-acetylating) (EC 1.1.1.88), no gene assigned.
- ATP + 5-phosphomevalonate <=> ADP + 5-diphosphomevalonate in the cytosol. ATP:(R)-5-phosphomevalonate phosphotransferase (EC 2.7.4.2), no gene assigned.
- ATP + 5-diphosphomevalonate => ADP + Phosphate + CO2 + Isopentenyldiphosphate in the cytosol. ATP:(R)-5-diphosphomevalonate carboxy-lyase (dehydrating) (EC 4.1.1.33), no gene assigned.
- Isopentenyldiphosphate <=> DMAPP in the cytosol. Isopentenyl-diphosphate delta3-delta2-isomerase (EC 5.3.3.2), no gene assigned.
- Isopentenyldiphosphate + DMAPP => PPi + Geranyldiphosphate in the cytosol. Dimethylallyl-diphosphate:isopentenyl-diphosphate (EC 2.5.1.1, 2.5.1.10, 2.5.1.29), no gene assigned.
- Isopentenyldiphosphate + Geranyldiphosphate => PPi + Farnesyldiphosphate in the cytosol. Geranyl-diphosphate:isopentenyl-diphosphate geranyltrans-transferase (EC 2.5.1.1, 2.5.1.10, 2.5.1.29), no gene assigned.
- Isopentenyldiphosphate + Farnesyldiphosphate => PPi + Geranylgeranyl diphosphate in the cytosol. trans,trans-Farnesyl-diphosphate:isopentenyl-diphosphate (EC 2.5.1.29), no gene assigned.
- 7 Isopentenyldiphosphate + Farnesyldiphosphate => 7 PPi + all trans Decaprenyl diphosphate in the cytosol. decaprenyl synthase (EC 2.5.1.91), no gene assigned.
- 7 Isopentenyldiphosphate + trans,trans,cis-Geranylgeranyl diphosphate => 7 PPi + Bactoprenyl diphosphate in the cytosol. di-trans,poly-cis-Decaprenyl-diphosphate:isopentenyl-diphosphate (EC 2.5.1.31), no gene assigned.
- NADPH + H+ + 2-trans,6-trans-Farnesal => NADP + 2-trans,6-trans-Farnesol in the cytosol. 2-trans,6-trans-farnesol:NADP+ 1-oxidoreductase (EC 1.1.1.216), no gene assigned.
- CTP + 2-C-methyl-D-erythritol4-phosphate <=> PPi + 4--cytidine5-diphospho-2-C-methyl-D-erythritol in the cytosol. CTP: 2-C-Methyl-D-erythritol 4-phosphate cytidylyltransferase (EC 2.7.7.60), no gene assigned.
- ATP + 4--cytidine5-diphospho-2-C-methyl-D-erythritol <=> ADP + 2-phospho-4--cytidine5-diphospho-2-C-methyl-D-erythritol in the cytosol. ATP: 4-(Cytidine 5'-diphospho)-2-C-methyl-D-erythritol (EC 2.7.1.148), no gene assigned.
- CMP + 2-C-methyl-D-erythritol2-4-cyclodiphosphate => 2-phospho-4--cytidine5-diphospho-2-C-methyl-D-erythritol in the cytosol. 2-Phospho-4-(cytidine 5'-diphospho)-2-C-methyl-D-erythritol (EC 4.6.1.12), no gene assigned.
- NADP + 2-C-methyl-D-erythritol4-phosphate <=> NADPH + H+ + 1-deoxy-D-xylulose5-phosphate in the cytosol. 1-Deoxy-D-xylulose-5-phosphate isomeroreductase (EC 1.1.1.267), no gene assigned.
- 2-C-methyl-D-erythritol2-4-cyclodiphosphate + 2 Reducedferredoxin <=> H2O + 1-Hydroxy-2-methyl-2-butenyl 4-diphosphate + 2 Oxidizedferredoxin in the cytosol. (E)-4-hydroxy-3-methylbut-2-en-1-yl-diphosphate:oxidized ferredoxinoxidoreductase (hydrating) (EC 1.17.7.1), no gene assigned.
- NADPH + H+ + 1-Hydroxy-2-methyl-2-butenyl 4-diphosphate => H2O + NADP + Isopentenyldiphosphate in the cytosol. isopentenyl-diphosphate:NAD(P)+ oxidoreductase (EC 1.17.1.2), no gene assigned.
- NADH + H+ + 1-Hydroxy-2-methyl-2-butenyl 4-diphosphate => H2O + NAD + DMAPP in the cytosol. 1-hydroxy-2-methyl-2-(E)-butenyl 4-diphosphate reductase (dmpp) (EC 1.17.1.2), no gene assigned.